Organism: Solanum lycopersicum
Source: MapMan bin assignment (PLAZA 5.0)

Recombinase (1):
Solyc09g082790.4

DMC1-recruitment protein (2):
- Solyc02g050200.2
- Solyc02g050210.2

RAD51c-XRCC3 accessory DSB repair heterodimer (2):
LOC101245268 Solyc05g050960.4

RPA presynaptic filament assembly factor complex (6):
- LOC101250913 (replication protein A 70 kDa DNA-binding subunit A-like)
- RPA32a (replication protein A)
- LOC101259439 (replication protein A 70 kDa DNA-binding subunit A)
- RPA32b (replication protein A 32 kDa subunit B)
- Solyc10g081210.3
- LOC101255870 (replication protein A 70 kDa DNA-binding subunit B)

HOP2-MND1 presynaptic filament stabilization complex (1):
LOC101258653

MapMan bin: Cell cycle organisation > mitosis and meiosis > meiotic recombination > DNA strand exchange
Identifier: 13.3.5.4
Parent bin: Cell cycle organisation > mitosis and meiosis > meiotic recombination
Child terms with annotated genes: Cell cycle organisation > mitosis and meiosis > meiotic recombination > DNA strand exchange > recombinase (DMC1) (1); Cell cycle organisation > mitosis and meiosis > meiotic recombination > DNA strand exchange > DMC1-recruitment protein (BRCA2) (2); Cell cycle organisation > mitosis and meiosis > meiotic recombination > DNA strand exchange > RAD51c-XRCC3 accessory DSB repair heterodimer (2); Cell cycle organisation > mitosis and meiosis > meiotic recombination > DNA strand exchange > RPA presynaptic filament assembly factor complex (6); Cell cycle organisation > mitosis and meiosis > meiotic recombination > DNA strand exchange > HOP2-MND1 presynaptic filament stabilization complex (1)
